Beta-ketoadipate pathway in Rhodococcus (subgen. Prescottella) agglutinans

Class: Aromatic compound metabolism. Proteins placed by automatic annotation (unreviewed entries).

Sub-pathway: 5-oxo-4,5-dihydro-2-furylacetate from catechol
Step 3 of 3: muconolactone Delta-isomerase (EC 5.3.3.4). Genes: catC (EGT67_04585, A0A3S3BVR7)
  (S)-muconolactone = (4,5-dihydro-5-oxofuran-2-yl)-acetate [RHEA:12348]
